EMBL GEMs Chthonomonas calidirosea T49: Citric Acid Cycle
Organism: Chthonomonas calidirosea T49
9 reactions and 10 genes.
The model file names no subsystems; reactions are grouped by the subsystem or pathway that their identifiers have in BiGG, VMH, KEGG or MetaCyc, so a group may be only a fragment of its pathway.

1. Oxoglutarate dehydrogenase (dihydrolipoamide S-succinyltransferase) (AKGDb), EC 2.3.1.61
   CoA + S Succinyldihydrolipoamide -> Succinyl-CoA + Dihydrolipoamide  (cytosol)
   Genes: WP_016482990.1

2. Succinyl-CoA synthetase (ADP-forming) (SUCOAS), EC 6.2.1.5
   ATP + CoA + Succinate <-> ADP + Phosphate + Succinyl-CoA  (cytosol)
   Genes: WP_016482039.1 and WP_016484131.1

3. 2-Oxogluterate dehydrogenase (AKGDH), EC 2.3.1.61
   2-Oxoglutarate + CoA + NAD+ -> CO2 + NADH + Succinyl-CoA  (cytosol)
   Genes: WP_016481765.1 and WP_016482990.1 and WP_016482991.1

4. Fumarase (FUM), EC 4.2.1.2
   Fumarate + H2O <-> L-Malate  (cytosol)
   Genes: WP_016482668.1

5. Malate dehydrogenase (MDH), EC 1.1.1.37
   L-Malate + NAD+ <-> H+ + NADH + Oxaloacetate  (cytosol)
   Genes: WP_016481661.1

6. Citrate synthase (CS), EC 2.3.3.3
   Acetyl-CoA + H2O + Oxaloacetate -> Citrate + CoA + H+  (cytosol)
   Genes: WP_016482669.1 or WP_016482850.1

7. Aconitase (ACONT), EC 4.2.1.3
   Citrate <-> Isocitrate  (cytosol)
   Genes: WP_016483851.1

8. Aconitase (half-reaction B, Isocitrate hydro-lyase) (ACONTb), EC 4.2.1.3
   Cis-Aconitate + H2O <-> Isocitrate  (cytosol)
   Genes: WP_016483851.1

9. Aconitase (half-reaction A, Citrate hydro-lyase) (ACONTa), EC 4.2.1.3
   Citrate <-> Cis-Aconitate + H2O  (cytosol)
   Genes: WP_016483851.1

Genes: WP_016483851.1, WP_016482990.1, WP_016481765.1, WP_016482991.1, WP_016482669.1, WP_016482850.1, WP_016482668.1, WP_016481661.1, WP_016482039.1, WP_016484131.1